# Bacterial chemotaxis - Desulfosporosinus acidiphilus
KEGG pathway dai02030
Organism: Desulfosporosinus acidiphilus (Prokaryotes > Bacteria > Clostridia > Desulfosporosinus)
Projected from a reference pathway through KEGG orthologs, so not all of it need apply to this organism.
Class: Cellular Processes > Cell motility

## Interactions and regulation (reference wiring, genes placed by orthology)
- Key: -> activation, -| inhibition, => induced expression, =| repressed expression, --- binding, -+- dissociation, ..> indirect effect, -/- lost interaction, ... state change.
- Desaci_0836 [cheA]/Desaci_3832 [cheA]/Desaci_2657 [cheA] -> Desaci_0842 [cheY] group (Desaci_0842 [cheY], Desaci_1695 [cheY], Desaci_1328 [cheY], Desaci_3818 [cheY], Desaci_0676 [cheY]); Desaci_0840 [cheB]/Desaci_3830 [cheB]; Desaci_1562 [cheV] (phosphorylation)
- Desaci_0840 [cheB]/Desaci_3830 [cheB] -> Desaci_1199 [mcp] group (Desaci_1199 [mcp], Desaci_2138 [mcp], Desaci_3750 [mcp], Desaci_0438 [mcp], Desaci_2211 [mcp], Desaci_2231 [mcp], Desaci_2251 [mcp], Desaci_4684 [mcp], Desaci_3904 [mcp], Desaci_0685 [mcp], Desaci_1561 [mcp], Desaci_1566 [mcp], Desaci_2456 [mcp], Desaci_0838 [mcp], Desaci_1700 [mcp], Desaci_4209 [mcp], Desaci_4210 [mcp], Desaci_4457 [mcp], Desaci_0298 [mcp]) (demethylation, inhibition)
- Desaci_1199 [mcp] group -> the complex of Desaci_0837 [cheW] group (Desaci_0837 [cheW], Desaci_1263 [cheW], Desaci_3798 [cheW], Desaci_3831 [cheW], Desaci_3608 [cheW]) + Desaci_0836 [cheA]/Desaci_3832 [cheA]/Desaci_2657 [cheA]
- Desaci_0842 [cheY] group ..> the complex of Desaci_3819 [fliN] + Desaci_3820 [fliM] + Desaci_3826 [fliG]
- Desaci_0842 [cheY] group -+- Desaci_3808 [cheC]
- Desaci_3808 [cheC] --- Desaci_0841 [cheD]/Desaci_3807 [cheD]
- Desaci_0841 [cheD]/Desaci_3807 [cheD] -> Desaci_1199 [mcp] group
- the complex of Desaci_3819 [fliN] + Desaci_3820 [fliM] + Desaci_3826 [fliG] ..> the complex of Desaci_3861 [motA] + Desaci_3862 [motB]
- Desaci_0839 [cheR]/Desaci_3865 [cheR]/Desaci_2656 [cheR] -> Desaci_1199 [mcp] group (methylation, inhibition)
- Desaci_0608 [cheX] -| Desaci_0842 [cheY] group (dephosphorylation)
- Desaci_3819 [fliN] -| Desaci_0842 [cheY] group (dephosphorylation)
- D-Ribose -> Desaci_2771 [rbsB]

## Genes
- Desaci_1199: methyl-accepting chemotaxis protein [K03406]
- Desaci_2138: methyl-accepting chemotaxis protein [K03406]
- Desaci_3750: methyl-accepting chemotaxis protein [K03406]
- Desaci_0438: methyl-accepting chemotaxis protein [K03406]
- Desaci_2211: methyl-accepting chemotaxis protein [K03406]
- Desaci_2231: methyl-accepting chemotaxis protein [K03406]
- Desaci_2251: response regulator of citrate/malate metabolism [K03406]
- Desaci_4684: methyl-accepting chemotaxis protein [K03406]
- Desaci_3904: methyl-accepting chemotaxis protein [K03406]
- Desaci_0685: response regulator of citrate/malate metabolism [K03406]
- Desaci_1561: methyl-accepting chemotaxis protein [K03406]
- Desaci_1566: methyl-accepting chemotaxis protein [K03406]
- Desaci_2456: methyl-accepting chemotaxis protein [K03406]
- Desaci_0838: methyl-accepting chemotaxis protein [K03406]
- Desaci_1700: methyl-accepting chemotaxis protein [K03406]
- Desaci_4209: methyl-accepting chemotaxis protein [K03406]
- Desaci_4210: methyl-accepting chemotaxis protein [K03406]
- Desaci_4457: methyl-accepting chemotaxis protein [K03406]
- Desaci_0298: response regulator of citrate/malate metabolism [K03406]
- Desaci_2771: ABC-type sugar transport system, periplasmic component [K10439]
- Desaci_0836: chemotaxis protein histidine kinase-like protein [K03407; EC 2.7.13.3]
- Desaci_3832: chemotaxis protein histidine kinase-like protein [K03407; EC 2.7.13.3]
- Desaci_2657: signal transduction histidine kinase [K03407; EC 2.7.13.3]
- Desaci_0837: chemotaxis signal transduction protein [K03408]
- Desaci_1263: chemotaxis signal transduction protein [K03408]
- Desaci_3798: chemotaxis signal transduction protein [K03408]
- Desaci_3831: chemotaxis signal transduction protein [K03408]
- Desaci_3608: chemotaxis signal transduction protein [K03408]
- Desaci_0842: response regulator with CheY-like receiver domain and winged-helix DNA-binding domain [K03413]
- Desaci_1695: response regulator containing CheY-like receiver domain and AraC-type DNA-binding domain [K03413]
- Desaci_1328: response regulator containing CheY-like receiver domain and AraC-type DNA-binding domain [K03413]
- Desaci_3818: response regulator with CheY-like receiver, AAA-type ATPase, and DNA-binding domains [K03413]
- Desaci_0676: response regulator containing a CheY-like receiver domain and an HTH DNA-binding domain [K03413]
- Desaci_3808: chemotaxis protein CheC, inhibitor of MCP methylation [K03410]
- Desaci_0608: putative inhibitor of MCP methylation, CheC [K03409]
- Desaci_0840: chemotaxis response regulator containing a CheY-like receiver domain and a methylesterase domain [K03412; EC 3.1.1.61, 3.5.1.44]
- Desaci_3830: chemotaxis response regulator containing a CheY-like receiver domain and a methylesterase domain [K03412; EC 3.1.1.61, 3.5.1.44]
- Desaci_1562: chemotaxis signal transduction protein [K03415]
- Desaci_0841: chemotaxis protein [K03411; EC 3.5.1.44]
- Desaci_3807: chemotaxis protein [K03411; EC 3.5.1.44]
- Desaci_0839: methylase of chemotaxis methyl-accepting protein [K00575; EC 2.1.1.80]
- Desaci_3865: methylase of chemotaxis methyl-accepting protein [K00575; EC 2.1.1.80]
- Desaci_2656: methylase of chemotaxis methyl-accepting protein [K00575; EC 2.1.1.80]
- Desaci_3826: flagellar motor switch protein FliG [K02410]
- Desaci_3820: flagellar motor switch protein FliM [K02416]
- Desaci_3819: flagellar motor switch protein FliN [K02417]
- Desaci_3861: flagellar motor component [K02556]
- Desaci_3862: flagellar motor protein [K02557]
